Citrate cycle (TCA cycle) - Aeromicrobium wangtongii
KEGG pathway awn00020
Organism: Aeromicrobium wangtongii (Prokaryotes > Bacteria > Actinomycetota > Aeromicrobium)
Derived from the reference map by orthology, which does not show that the pathway is active here.
Class: Metabolism > Carbohydrate metabolism

Citrate cycle, second carbon oxidation, 2-oxoglutarate => oxaloacetate (module M00011, complete in this genome)
1) 2-Oxoglutarate + Enzyme N6-(lipoyl)lysine => [Dihydrolipoyllysine-residue succinyltransferase] S-succinyldihydrolipoyllysine. 2-Oxoglutarate + Thiamin diphosphate <=> 3-Carboxy-1-hydroxypropyl-ThPP + CO2 (R00621, EC 1.2.4.2). Catalysed by multifunctional 2-oxoglutarate metabolism enzyme: NQV15_13280. Then: 3-Carboxy-1-hydroxypropyl-ThPP + Enzyme N6-(lipoyl)lysine <=> [Dihydrolipoyllysine-residue succinyltransferase] S-succinyldihydrolipoyllysine + Thiamin diphosphate (R03316, EC 1.2.4.2). Catalysed by multifunctional 2-oxoglutarate metabolism enzyme: NQV15_13280. Alternatively: 2-Oxoglutarate + Enzyme N6-(lipoyl)lysine <=> [Dihydrolipoyllysine-residue succinyltransferase] S-succinyldihydrolipoyllysine + CO2 (R01700, EC 1.2.4.2). Catalysed by multifunctional 2-oxoglutarate metabolism enzyme: NQV15_13280.
2) [Dihydrolipoyllysine-residue succinyltransferase] S-succinyldihydrolipoyllysine <=> Succinyl-CoA + Enzyme N6-(dihydrolipoyl)lysine. Succinyl-CoA + Enzyme N6-(dihydrolipoyl)lysine <=> CoA + [Dihydrolipoyllysine-residue succinyltransferase] S-succinyldihydrolipoyllysine (R02570, EC 2.3.1.61). Catalysed by multifunctional 2-oxoglutarate metabolism enzyme: NQV15_13280.
3) Enzyme N6-(dihydrolipoyl)lysine <=> Enzyme N6-(lipoyl)lysine. Enzyme N6-(dihydrolipoyl)lysine + NAD+ <=> Enzyme N6-(lipoyl)lysine + NADH + H+ (R07618, EC 1.8.1.4). Catalysed by dihydrolipoyl dehydrogenase: lpdA (NQV15_06665).
4) Succinyl-CoA <=> Succinate. ATP + Succinate + CoA <=> ADP + Orthophosphate + Succinyl-CoA (R00405, EC 6.2.1.5). Catalysed by succinyl-CoA synthetase alpha subunit: sucD (NQV15_14610); succinyl-CoA synthetase beta subunit: sucC (NQV15_14615). Alternatively: Succinyl-CoA + Acetate <=> Acetyl-CoA + Succinate (R10343, EC 2.8.3.18). Catalysed by succinyl-CoA:acetate CoA-transferase: NQV15_06455.
5) Succinate <=> Fumarate. Quinone + Succinate <=> Hydroquinone + Fumarate (R02164, EC 1.3.5.1). Catalysed by succinate dehydrogenase flavoprotein subunit: NQV15_14490; succinate dehydrogenase iron-sulfur subunit: NQV15_14485.
6) Fumarate <=> (S)-Malate. (S)-Malate <=> Fumarate + H2O (R01082, EC 4.2.1.2). Catalysed by fumarate hydratase, class II: NQV15_04075.
7) (S)-Malate => Oxaloacetate. (S)-Malate + NAD+ <=> Oxaloacetate + NADH + H+ (R00342, EC 1.1.1.37). Catalysed by malate dehydrogenase: NQV15_14565. Alternatively: (S)-Malate + Quinone <=> Oxaloacetate + Hydroquinone (R00361, EC 1.1.5.4). Catalysed by malate dehydrogenase (quinone): mqo (NQV15_14090).

Citrate cycle, first carbon oxidation, oxaloacetate => 2-oxoglutarate (module M00010, complete in this genome)
1) Oxaloacetate + Acetyl-CoA <=> Citrate. Citrate + CoA <=> Acetyl-CoA + H2O + Oxaloacetate (R00351, EC 2.3.3.1). Catalysed by citrate synthase: NQV15_02980, NQV15_14930.
2) Citrate <=> Isocitrate. Citrate <=> cis-Aconitate + H2O (R01325, EC 4.2.1.3). Catalysed by aconitate hydratase: NQV15_07825. Then: Isocitrate <=> cis-Aconitate + H2O (R01900, EC 4.2.1.3). Catalysed by aconitate hydratase: NQV15_07825. Alternatively: Citrate <=> Isocitrate (R01324, EC 4.2.1.3). Catalysed by aconitate hydratase: NQV15_07825.
3) Isocitrate => 2-Oxoglutarate. Isocitrate + NADP+ <=> Oxalosuccinate + NADPH + H+ (R01899, EC 1.1.1.42). Catalysed by isocitrate dehydrogenase: NQV15_14560. Then: Oxalosuccinate <=> 2-Oxoglutarate + CO2 (R00268, EC 1.1.1.42). Catalysed by isocitrate dehydrogenase: NQV15_14560. Alternatively: Isocitrate + NADP+ <=> 2-Oxoglutarate + CO2 + NADPH + H+ (R00267, EC 1.1.1.42). Catalysed by isocitrate dehydrogenase: NQV15_14560.

Pyruvate oxidation, pyruvate => acetyl-CoA (module M00307, complete in this genome)
1) Pyruvate + Thiamin diphosphate => 2-(alpha-Hydroxyethyl)thiamine diphosphate. Pyruvate + Thiamin diphosphate <=> 2-(alpha-Hydroxyethyl)thiamine diphosphate + CO2 (R00014, EC 1.2.4.1). Catalysed by pyruvate dehydrogenase E1 component: aceE (NQV15_06180).
2) 2-(alpha-Hydroxyethyl)thiamine diphosphate + Enzyme N6-(lipoyl)lysine <=> [Dihydrolipoyllysine-residue acetyltransferase] S-acetyldihydrolipoyllysine + Thiamin diphosphate (R03270, EC 1.2.4.1). Catalysed by pyruvate dehydrogenase E1 component: aceE.
3) [Dihydrolipoyllysine-residue acetyltransferase] S-acetyldihydrolipoyllysine <=> Acetyl-CoA + Enzyme N6-(dihydrolipoyl)lysine. Acetyl-CoA + Enzyme N6-(dihydrolipoyl)lysine <=> CoA + [Dihydrolipoyllysine-residue acetyltransferase] S-acetyldihydrolipoyllysine (R02569, EC 2.3.1.12). Catalysed by pyruvate dehydrogenase E2 component (dihydrolipoyllysine-residue acetyltransferase): sucB (NQV15_06660).
* Alternative to steps 1-3: Pyruvate => Acetyl-CoA. Pyruvate + CoA + NAD+ <=> Acetyl-CoA + CO2 + NADH + H+ (R00209, EC 1.2.1.104). Catalysed by pyruvate dehydrogenase E1 component: aceE; dihydrolipoyl dehydrogenase: lpdA; pyruvate dehydrogenase E2 component (dihydrolipoyllysine-residue acetyltransferase): sucB.
4) Enzyme N6-(dihydrolipoyl)lysine <=> Enzyme N6-(lipoyl)lysine. Reaction R07618 (lpdA), as in step 3 of module M00011.

Further reactions
* Oxaloacetate => Phosphoenolpyruvate. GTP + Oxaloacetate <=> GDP + Phosphoenolpyruvate + CO2 (R00431, EC 4.1.1.32). Catalysed by phosphoenolpyruvate carboxykinase (GTP): NQV15_00665, NQV15_00705.
* Oxaloacetate => Phosphoenolpyruvate. ITP + Oxaloacetate <=> IDP + Phosphoenolpyruvate + CO2 (R00726, EC 4.1.1.32). Catalysed by phosphoenolpyruvate carboxykinase (GTP): NQV15_00665, NQV15_00705.
* Pyruvate => Oxaloacetate. ATP + Pyruvate + HCO3- <=> ADP + Orthophosphate + Oxaloacetate (R00344, EC 6.4.1.1). Catalysed by pyruvate carboxylase: NQV15_16890.

Modules complete in this genome
* Citrate cycle, first carbon oxidation, oxaloacetate => 2-oxoglutarate (M00010)
* Citrate cycle, second carbon oxidation, 2-oxoglutarate => oxaloacetate (M00011)
* Gluconeogenesis, oxaloacetate => fructose-6P (M00003)
* Pyruvate oxidation, pyruvate => acetyl-CoA (M00307)
